# RNA biosynthesis > RNA polymerase II-dependent transcription > transcription co-activation > TAF module shared with SAGA/TFIId complexes

Organism: Triticum dicoccoides
Source: MapMan bin assignment (PLAZA 5.0)

RNA biosynthesis > RNA polymerase II-dependent transcription > transcription co-activation > TAF module shared with SAGA/TFIId complexes > component TAF5 (4):
TRIDC5AG047050 TRIDC5BG050880 TRIDC7AG065250 TRIDC7AG071220

RNA biosynthesis > RNA polymerase II-dependent transcription > transcription co-activation > TAF module shared with SAGA/TFIId complexes > component TAF6 (2):
LOC119315058 LOC119357639

RNA biosynthesis > RNA polymerase II-dependent transcription > transcription co-activation > TAF module shared with SAGA/TFIId complexes > component TAF9 (10):
- TRIDC3AG055250
- TRIDC3AG055260
- TRIDC3BG062220
- TRIDC3BG075420
- TRIDC3BG062260
- TRIDC3BG062230
- TRIDC3AG055240
- TRIDC3AG058530
- TRIDC3BG065520
- TRIDC3AG066500

RNA biosynthesis > RNA polymerase II-dependent transcription > transcription co-activation > TAF module shared with SAGA/TFIId complexes > component TAF10 (4):
- LOC119301644 (transcription initiation factor TFIID subunit 10-like)
- LOC119309553 (transcription initiation factor TFIID subunit 10-like)
- LOC119331355 (transcription initiation factor TFIID subunit 10-like)
- LOC119338329 (transcription initiation factor TFIID subunit 10-like)

RNA biosynthesis > RNA polymerase II-dependent transcription > transcription co-activation > TAF module shared with SAGA/TFIId complexes > component TAF12 (5):
- LOC119269577 (transcription initiation factor TFIID subunit 12b-like)
- LOC119277586 (transcription initiation factor TFIID subunit 12b-like)
- TRIDC3AG053370
- TRIDC6AG022860
- TRIDC6BG028540

Identifier: 15.3.4.1
Parent bin: RNA biosynthesis > RNA polymerase II-dependent transcription > transcription co-activation
Child terms with annotated genes: RNA biosynthesis > RNA polymerase II-dependent transcription > transcription co-activation > TAF module shared with SAGA/TFIId complexes > component TAF5 (4); RNA biosynthesis > RNA polymerase II-dependent transcription > transcription co-activation > TAF module shared with SAGA/TFIId complexes > component TAF6 (2); RNA biosynthesis > RNA polymerase II-dependent transcription > transcription co-activation > TAF module shared with SAGA/TFIId complexes > component TAF9 (10); RNA biosynthesis > RNA polymerase II-dependent transcription > transcription co-activation > TAF module shared with SAGA/TFIId complexes > component TAF10 (4); RNA biosynthesis > RNA polymerase II-dependent transcription > transcription co-activation > TAF module shared with SAGA/TFIId complexes > component TAF12 (5)
